Pathway: Lysine degradation - Pseudomonas viridinivis
KEGG pathway pvii00310
Organism: Pseudomonas viridinivis (Prokaryotes > Bacteria > other Gammaproteobacteria > Pseudomonas)
Projected from a reference pathway through KEGG orthologs, so not all of it need apply to this organism.
Only part of this genome's gene assignments is listed here.
Class: Metabolism > Amino acid metabolism

## Reactions
Crotonoyl-CoA => (S)-3-Hydroxybutanoyl-CoA. (S)-3-Hydroxybutanoyl-CoA <=> Crotonoyl-CoA + H2O (R03026, EC 4.2.1.17). Catalysed by 3-hydroxyacyl-CoA dehydrogenase / enoyl-CoA hydratase / 3-hydroxybutyryl-CoA epimerase / enoyl-CoA isomerase: fadB (AABC73_19335).
(S)-3-Hydroxybutanoyl-CoA <=> Acetoacetyl-CoA. (S)-3-Hydroxybutanoyl-CoA + NAD+ <=> Acetoacetyl-CoA + NADH + H+ (R01975, EC 1.1.1.35). Catalysed by 3-hydroxyacyl-CoA dehydrogenase / enoyl-CoA hydratase / 3-hydroxybutyryl-CoA epimerase / enoyl-CoA isomerase: fadB.
[Dihydrolipoyllysine-residue succinyltransferase] S-glutaryldihydrolipoyllysine => Glutaryl-CoA. Glutaryl-CoA + Enzyme N6-(dihydrolipoyl)lysine <=> CoA + [Dihydrolipoyllysine-residue succinyltransferase] S-glutaryldihydrolipoyllysine (R02571, EC 2.3.1.61). Catalysed by 2-oxoglutarate dehydrogenase E2 component (dihydrolipoamide succinyltransferase): odhB (AABC73_18870).
Enzyme N6-(dihydrolipoyl)lysine => Enzyme N6-(lipoyl)lysine. Enzyme N6-(dihydrolipoyl)lysine + NAD+ <=> Enzyme N6-(lipoyl)lysine + NADH + H+ (R07618, EC 1.8.1.4). Catalysed by dihydrolipoyl dehydrogenase: lpdA (AABC73_18865), lpdA (AABC73_28620).
